XMP biosynthesis via de novo pathway in Croceitalea dokdonensis DOKDO 023

Class: Purine metabolism. Proteins placed by automatic annotation (unreviewed entries).

Sub-pathway: XMP from IMP
Step 1 of 1: IMP dehydrogenase (EC 1.1.1.205). Genes: guaB (I595_2133, A0A0P7AEK1)
  IMP + NAD(+) + H2O = XMP + NADH + H(+) [RHEA:11708]
